Phenylalanine metabolism - Flavobacterium litorale
KEGG pathway flo00360
Organism: Flavobacterium litorale (Prokaryotes > Bacteria > Bacteroidota > Flavobacterium)
The steps and any description are KEGG's general ones. This genome's genes are matched to them by orthology.
Class: Metabolism > Amino acid metabolism

[Reactions]
- Phenylacetyl-CoA => 2-(1,2-Epoxy-1,2-dihydrophenyl)acetyl-CoA. Phenylacetyl-CoA + Oxygen + NADPH + H+ <=> 2-(1,2-Epoxy-1,2-dihydrophenyl)acetyl-CoA + H2O + NADP+ (R09838, EC 1.14.13.149). Catalysed by ring-1,2-phenylacetyl-CoA epoxidase subunit PaaE: K1I41_04095.
- (3S)-3-Hydroxyadipyl-CoA => 3-Oxoadipyl-CoA. (3S)-3-Hydroxyadipyl-CoA + NAD+ <=> 3-Oxoadipyl-CoA + NADH + H+ (R06941, EC 1.1.1.157). Catalysed by 3-hydroxybutyryl-CoA dehydrogenase: K1I41_10950.
- Phenylpyruvate <=> L-Phenylalanine. L-Phenylalanine + 2-Oxoglutarate <=> Phenylpyruvate + L-Glutamate (R00694, EC 2.6.1.1). Catalysed by aspartate aminotransferase: K1I41_01630, K1I41_08050.
- Phenylpyruvate => 2-Hydroxyphenylacetate. Phenylpyruvate + Oxygen <=> 2-Hydroxyphenylacetate + CO2 (R01372, EC 1.13.11.27). Catalysed by 4-hydroxyphenylpyruvate dioxygenase: hppD (K1I41_03125).
- L-Phenylalanine => L-Tyrosine. Tetrahydrobiopterin + L-Phenylalanine + Oxygen <=> Dihydrobiopterin + L-Tyrosine + H2O (R01795, EC 1.14.16.1). Catalysed by phenylalanine-4-hydroxylase: K1I41_06425.
